Organism: Rhizobium album. Proteins placed by automatic annotation (unreviewed entries).

Sub-pathway: pyridoxine 5'-phosphate from D-erythrose 4-phosphate
Step 4 of 5: 4-hydroxythreonine-4-phosphate dehydrogenase (EC 1.1.1.262). Genes: pdxA (DEM27_03820, A0A2U2DYB0)
  4-(phosphooxy)-L-threonine + NAD(+) = 3-amino-2-oxopropyl phosphate + CO2 + NADH [RHEA:32275]
Step 5 of 5: pyridoxine 5'-phosphate synthase (EC 2.6.99.2). Genes: pdxJ (DEM27_20005, A0A2U2DM59)
  3-amino-2-oxopropyl phosphate + 1-deoxy-D-xylulose 5-phosphate = pyridoxine 5'-phosphate + phosphate + 2 H2O + H(+) [RHEA:15265]

Pathway: pyridoxine 5'-phosphate biosynthesis (cofactor biosynthesis) in Rhizobium album.
